Siroheme biosynthesis in Kwoniella mangroviensis CBS 10435

Class: Porphyrin-containing compound metabolism. Proteins placed by automatic annotation (unreviewed entries).

Sub-pathway: sirohydrochlorin from precorrin-2
Step 1 of 1: precorrin-2 dehydrogenase (EC 1.3.1.76). Genes: L486_06325 (A0A1B9ILD7)
  precorrin-2 + NAD(+) = sirohydrochlorin + NADH + 2 H(+) [RHEA:15613]
